D-tagatose 6-phosphate degradation in Youngiibacter fragilis 232.1

Class: Carbohydrate metabolism. Proteins placed by automatic annotation (unreviewed entries).

Sub-pathway: D-glyceraldehyde 3-phosphate and glycerone phosphate from D-tagatose 6-phosphate
Step 1 of 2: tagatose-6-phosphate kinase (EC 2.7.1.144). Genes: T472_0204430 (V7I6H2)
  D-tagatofuranose 6-phosphate + ATP = D-tagatofuranose 1,6-bisphosphate + ADP + H(+) [RHEA:12420]
